# GAB2
Organism: Homo sapiens

Predicted complexes listed under this subunit:
- TGM4, GAB2 [hu.MAP3]
- DDHD2, TGM4, GAB2 [hu.MAP2]